A KEGG organism pathway
Organism: Acidithiobacillus ferriphilus (Prokaryotes > Bacteria > other Pseudomonadota > Acidithiobacillus)
Projected from a reference pathway through KEGG orthologs, so not all of it need apply to this organism.

## Reaction sequence 1 (genes listed for only part of it)
(1) L-Methionine => S-Adenosyl-L-methionine. Orthophosphate + Diphosphate + S-Adenosyl-L-methionine <=> ATP + L-Methionine + H2O (R00177, EC 2.5.1.6). Catalysed by S-adenosylmethionine synthetase: metK (K1Y48_08775).
(2) S-Adenosyl-L-methionine => S-Adenosylmethioninamine. S-Adenosyl-L-methionine + H+ <=> S-Adenosylmethioninamine + CO2 (R00178, EC 4.1.1.50). Catalysed by S-adenosylmethionine decarboxylase: speD (K1Y48_07005).
(3) S-Adenosylmethioninamine => 5'-Methylthioadenosine. S-Adenosylmethioninamine + Putrescine <=> 5'-Methylthioadenosine + Spermidine (R01920, EC 2.5.1.16). Catalysed by spermidine synthase: speE (K1Y48_07000).
(4) 5'-Methylthioadenosine => 5-Methylthio-D-ribose. Reaction R01401. No gene is listed for this step.
(5) 5-Methylthio-D-ribose => S-Methyl-5-thio-D-ribose 1-phosphate. Reaction R04143. No gene is listed for this step.
  Alternative to steps 4-5: 5'-Methylthioadenosine => S-Methyl-5-thio-D-ribose 1-phosphate. 5'-Methylthioadenosine + Orthophosphate <=> Adenine + S-Methyl-5-thio-D-ribose 1-phosphate (R01402, EC 2.4.2.28). Catalysed by purine-nucleoside/S-methyl-5'-thioadenosine phosphorylase / adenosine deaminase: pgeF (K1Y48_02550).
(6) S-Methyl-5-thio-D-ribose 1-phosphate <=> S-Methyl-5-thio-D-ribulose 1-phosphate (R04420, EC 5.3.1.23). Catalysed by methylthioribose-1-phosphate isomerase: mtnA (K1Y48_12545).
(7) S-Methyl-5-thio-D-ribulose 1-phosphate => 2,3-Diketo-5-methylthiopentyl-1-phosphate. S-Methyl-5-thio-D-ribulose 1-phosphate <=> 2,3-Diketo-5-methylthiopentyl-1-phosphate + H2O (R07392, EC 4.2.1.109). Catalysed by methylthioribulose-1-phosphate dehydratase: mtnB (K1Y48_02530).
(8) 2,3-Diketo-5-methylthiopentyl-1-phosphate <=> 2-Hydroxy-3-keto-5-methylthiopentenyl-1-phosphate (R07393, EC 5.3.2.5). Catalysed by 2,3-diketo-5-methylthiopentyl-1-phosphate enolase: K1Y48_02540.
(9) 2-Hydroxy-3-keto-5-methylthiopentenyl-1-phosphate => 1,2-Dihydroxy-5-(methylthio)pent-1-en-3-one. 2-Hydroxy-3-keto-5-methylthiopentenyl-1-phosphate + H2O <=> 1,2-Dihydroxy-5-(methylthio)pent-1-en-3-one + Orthophosphate (R07394, EC 3.1.3.87). Catalysed by 2-hydroxy-3-keto-5-methylthiopentenyl-1-phosphate phosphatase: K1Y48_02535.
(10) 1,2-Dihydroxy-5-(methylthio)pent-1-en-3-one => 4-Methylthio-2-oxobutanoic acid. 1,2-Dihydroxy-5-(methylthio)pent-1-en-3-one + Oxygen <=> 4-Methylthio-2-oxobutanoic acid + Formate (R07364, EC 1.13.11.54). Catalysed by 1,2-dihydroxy-3-keto-5-methylthiopentene dioxygenase: K1Y48_02545.
(11) 4-Methylthio-2-oxobutanoic acid => L-Methionine. Reaction R07396 or R12507. No gene is listed for this step.

## Reaction sequence 2 (genes listed for only part of it)
(1) L-Aspartate => 4-Phospho-L-aspartate. ATP + L-Aspartate <=> ADP + 4-Phospho-L-aspartate (R00480, EC 2.7.2.4). Catalysed by aspartate kinase: K1Y48_08650.
(2) 4-Phospho-L-aspartate => L-Aspartate 4-semialdehyde. L-Aspartate 4-semialdehyde + Orthophosphate + NADP+ <=> 4-Phospho-L-aspartate + NADPH + H+ (R02291, EC 1.2.1.11). Catalysed by aspartate-semialdehyde dehydrogenase: K1Y48_00545.
(3) L-Aspartate 4-semialdehyde <=> L-Homoserine. L-Homoserine + NAD+ <=> L-Aspartate 4-semialdehyde + NADH + H+ (R01773, EC 1.1.1.3). Catalysed by homoserine dehydrogenase: K1Y48_02280. Alternatively: L-Homoserine + NADP+ <=> L-Aspartate 4-semialdehyde + NADPH + H+ (R01775, EC 1.1.1.3). Catalysed by homoserine dehydrogenase: K1Y48_02280.
(4) L-Homoserine <=> O-Succinyl-L-homoserine. Succinyl-CoA + L-Homoserine <=> CoA + O-Succinyl-L-homoserine (R01777, EC 2.3.1.46). Catalysed by homoserine O-acetyltransferase/O-succinyltransferase: K1Y48_07760.
(5) O-Succinyl-L-homoserine => L-Cystathionine. Reaction R03260. No gene is listed for this step.
(6) From the product of step 3: L-Homoserine => O-Phospho-L-homoserine. Reaction R01771. No gene is listed for this step.
(7) O-Phospho-L-homoserine => L-Cystathionine. Reaction R13363. No gene is listed for this step.
(8) L-Cystathionine => L-Homocysteine. L-Cystathionine + H2O <=> L-Homocysteine + Ammonia + Pyruvate (R01286, EC 4.4.1.13). Catalysed by cysteine-S-conjugate beta-lyase: K1Y48_07490.
(9) L-Homocysteine => L-Methionine. 5-Methyltetrahydropteroyltri-L-glutamate + L-Homocysteine <=> Tetrahydropteroyltri-L-glutamate + L-Methionine (R04405, EC 2.1.1.14). Catalysed by 5-methyltetrahydropteroyltriglutamate--homocysteine methyltransferase: metE (K1Y48_07740).

## Reaction sequence 3 (genes listed for only part of it)
(1) L-Methionine => S-Adenosyl-L-methionine. Reaction R00177 (metK), as in step 1 of reaction sequence 1.
(2) S-Adenosyl-L-methionine => S-Adenosyl-L-homocysteine. S-Adenosyl-L-methionine + DNA cytosine <=> S-Adenosyl-L-homocysteine + 5-Methylcytosine in DNA (R04858, EC 2.1.1.37). Catalysed by DNA (cytosine-5)-methyltransferase 1: K1Y48_12720.
(3) S-Adenosyl-L-homocysteine => L-Homocysteine. S-Adenosyl-L-homocysteine + H2O <=> Adenosine + L-Homocysteine (R00192, EC 3.13.2.1). Catalysed by adenosylhomocysteinase: ahcY (K1Y48_08780).
(4) L-Serine + L-Homocysteine => L-Cystathionine. Reaction R01290. No gene is listed for this step.

## Further reactions
  L-Serine <=> O-Acetyl-L-serine. L-Serine + Acetyl-CoA <=> O-Acetyl-L-serine + CoA (R00586, EC 2.3.1.30). Catalysed by serine O-acetyltransferase: cysE (K1Y48_01265), cysE (K1Y48_11630).
  5'-Methylthioadenosine => 5'-S-Methyl-5'-thioinosine. 5'-Methylthioadenosine + H2O <=> 5'-S-Methyl-5'-thioinosine + Ammonia (R09660, EC 3.5.4.31). Catalysed by 5-methylthioadenosine/S-adenosylhomocysteine deaminase: K1Y48_10550.
  5'-S-Methyl-5'-thioinosine => S-Methyl-5-thio-D-ribose 1-phosphate. 5'-S-Methyl-5'-thioinosine + Orthophosphate <=> Hypoxanthine + S-Methyl-5-thio-D-ribose 1-phosphate (R09668, EC 2.4.2.44). Catalysed by 5'-methylthioinosine phosphorylase: K1Y48_08450.
  1,2-Dihydroxy-5-(methylthio)pent-1-en-3-one => 3-(Methylthio)propanoate. 1,2-Dihydroxy-5-(methylthio)pent-1-en-3-one + Oxygen <=> 3-(Methylthio)propanoate + Formate + CO (R07363, EC 1.13.11.53). Catalysed by 1,2-dihydroxy-3-keto-5-methylthiopentene dioxygenase: K1Y48_02545.
  S-Inosyl-L-homocysteine => S-Adenosyl-L-homocysteine. S-Adenosyl-L-homocysteine + H2O <=> S-Inosyl-L-homocysteine + Ammonia (R00193, EC 3.5.4.28). Catalysed by 5-methylthioadenosine/S-adenosylhomocysteine deaminase: K1Y48_10550.
  L-Homoserine => O-Acetyl-L-homoserine. Acetyl-CoA + L-Homoserine <=> CoA + O-Acetyl-L-homoserine (R01776, EC 2.3.1.31). Catalysed by homoserine O-acetyltransferase/O-succinyltransferase: K1Y48_07760.
  2-Oxobutanoate <=> (S)-2-Aminobutanoate. (S)-2-Aminobutanoate + 2-Oxoglutarate <=> 2-Oxobutanoate + L-Glutamate (R10991, EC 2.6.1.42). Catalysed by branched-chain amino acid aminotransferase: K1Y48_09630.
  (S)-2-Aminobutanoate => gamma-L-Glutamyl-L-2-aminobutyrate. ATP + L-Glutamate + (S)-2-Aminobutanoate <=> ADP + Orthophosphate + gamma-L-Glutamyl-L-2-aminobutyrate (R10993, EC 6.3.2.2). Catalysed by glutamate---cysteine ligase: gshA (K1Y48_06735).
  O-Succinyl-L-homoserine => L-Homocysteine. O-Succinyl-L-homoserine + Hydrogen sulfide <=> L-Homocysteine + Succinate (R01288, EC 2.5.1.-). Catalysed by O-succinylhomoserine sulfhydrylase: K1Y48_00495.
  L-Cysteine <=> Pyruvate. L-Cysteine + H2O <=> Hydrogen sulfide + Pyruvate + Ammonia (R00782, EC 4.4.1.13). Catalysed by cysteine-S-conjugate beta-lyase: K1Y48_07490.
  3-Sulfino-L-alanine => 3-Sulfinylpyruvate. 3-Sulfino-L-alanine + 2-Oxoglutarate <=> 3-Sulfinylpyruvate + L-Glutamate (R02619, EC 2.6.1.1). Catalysed by aspartate aminotransferase: K1Y48_00025.
  L-Cysteine <=> Mercaptopyruvate. L-Cysteine + 2-Oxoglutarate <=> Mercaptopyruvate + Glutamate (R00896, EC 2.6.1.1). Catalysed by aspartate aminotransferase: K1Y48_00025.
  L-Cysteate <=> 3-Sulfopyruvate. L-Cysteate + 2-Oxoglutarate <=> 3-Sulfopyruvate + L-Glutamate (R02433, EC 2.6.1.1). Catalysed by aspartate aminotransferase: K1Y48_00025.
  L-Cystine => Thiocysteine. L-Cystine + H2O <=> Pyruvate + Ammonia + Thiocysteine (R02408, EC 4.4.1.13). Catalysed by cysteine-S-conjugate beta-lyase: K1Y48_07490.
  O-Phospho-L-serine <=> 3-Phosphonooxypyruvate. O-Phospho-L-serine + 2-Oxoglutarate <=> 3-Phosphonooxypyruvate + L-Glutamate (R04173, EC 2.6.1.52). Catalysed by phosphoserine aminotransferase: serC (K1Y48_12535).
  O-Acetyl-L-serine => S-Sulfo-L-cysteine. O-Acetyl-L-serine + Thiosulfate <=> S-Sulfo-L-cysteine + Acetate (R03132, EC 2.5.1.144). Catalysed by S-sulfo-L-cysteine synthase (O-acetyl-L-serine-dependent): cysM (K1Y48_03080).

The pathway described above: Cysteine and methionine metabolism - Acidithiobacillus ferriphilus
KEGG pathway afp00270
Class: Metabolism > Amino acid metabolism

Cysteine and methionine are sulfur-containing amino acids. Cysteine is synthesized from serine through different pathways in different organism groups. In bacteria and plants, cysteine is converted from serine (via acetylserine) by transfer of hydrogen sulfide. In animals, methionine-derived homocysteine is used as sulfur source and its condensation product with serine (cystathionine) is converted to cysteine. Cysteine is metabolized to pyruvate in multiple routes. Methionine is an essential amino acid, which animals cannot synthesize. In bacteria and plants, methionine is synthesized from aspartate. S-Adenosylmethionine (SAM), synthesized from methionine and ATP, is a methyl group donor in many important transfer reactions including DNA methylation for regulation of gene expression. SAM may also be used to regenerate methionine in the methionine salvage pathway.
